Organism: Panicum hallii
Source: MapMan bin assignment (PLAZA 5.0)

Genes assigned to this bin (21):
Pahal.1G176300 Pahal.1G371000 Pahal.1G463200 Pahal.2G280900 Pahal.2G372500 Pahal.3G089000 Pahal.3G215400 Pahal.6G113700 Pahal.6G113800 Pahal.6G300201 Pahal.7G073800 Pahal.7G073900 Pahal.7G074100 Pahal.7G074400 Pahal.7G095900 Pahal.7G316900 Pahal.7G332200 Pahal.8G000050 Pahal.8G131700 Pahal.8G155300 Pahal.9G084900

MapMan bin: Protein homeostasis > proteolysis > cysteine-type peptidase activities > C1-class protease (Papain)
Identifier: 19.4.1.1
Parent bin: Protein homeostasis > proteolysis > cysteine-type peptidase activities
